MapMan bin: Vesicle trafficking > multi-pathway trafficking regulation > target membrane fusion > SNARE membrane fusion complexes > Qc-type SNARE components > SFT12-group component
Species: Lotus japonicus
Database: MapMan bin assignment (MapMan store resource 543)
Identifier: 22.5.3.1.4.5
Parent bin: Vesicle trafficking > multi-pathway trafficking regulation > target membrane fusion > SNARE membrane fusion complexes > Qc-type SNARE components

Genes assigned to this bin (2):
- lotjagi1g1v0342300
- lotjagi1g1v0140300
